Multi-process regulation > Programmed Cell Death (PCD) system > PCD regulatory factor (ILP)
Eragrostis curvula, MapMan bin assignment (PLAZA 5.0)

Identifier: 27.2.10
Parent bin: Multi-process regulation > Programmed Cell Death (PCD) system

Genes assigned to this bin (6):
EJB05_04157, EJB05_04170, EJB05_14879, EJB05_16333, EJB05_50762, EJB05_51613
